L-histidine degradation into L-glutamate in Roseovarius litorisediminis

Class: Amino-acid degradation. Proteins placed by automatic annotation (unreviewed entries).

Sub-pathway: N-formimidoyl-L-glutamate from L-histidine
Step 1 of 3: histidine ammonia-lyase (EC 4.3.1.3). Genes: hutH (PEL8287_03108, A0A1Y5T7L9)
  L-histidine = trans-urocanate + NH4(+) [RHEA:21232]
Step 2 of 3: urocanate hydratase (EC 4.2.1.49). Genes: hutU (PEL8287_03112, A0A1Y5T7X7)
  4-imidazolone-5-propanoate = trans-urocanate + H2O [RHEA:13101]
Step 3 of 3: imidazolonepropionase (EC 3.5.2.7). Genes: hutI (PEL8287_03107, A0A1Y5TAT7)
  4-imidazolone-5-propanoate + H2O = N-formimidoyl-L-glutamate [RHEA:23660]
